One subsystem of EMBL GEMs Nocardiopsis flavescens CGMCC 4 5723, a genome-scale metabolic model of Nocardiopsis flavescens CGMCC 4 5723: 4 reactions and 5 genes.
The model file names no subsystems; reactions are grouped by the subsystem or pathway that their identifiers have in BiGG, VMH, KEGG or MetaCyc, so a group may be only a fragment of its pathway.

1. BMNMSHS
   Mycothiol (reduced) + Bimane -> 2 H+ + Bimane conjugated mycothiol (mtb)  (cytosol)

2. Cys-1D-myo-inositol 2-deoxy-D-glucopyranoside synthase
   ATP + L-Cysteine + 1D-myo-inositol 2-deoxy-D-glucopyranoside -> AMP + 2 H+ + Diphosphate + Cys-1D-myo-inositol 2-deoxy-D-glucopyranoside  (cytosol)
   Genes: WP_073384316.1

3. Peroxidase (multiple substrates), EC 1.11.1.7
   Hydrogen peroxide + Methanol -> Formaldehyde + 2 H2O  (cytosol)
   Genes: WP_073378706.1

4. Aldehyde dehydrogenase  formaldehyde  NAD, EC 1.2.1.46
   Formaldehyde + H2O + NAD+ -> Formate + 2 H+ + NADH  (cytosol)
   Genes: WP_073378738.1 or WP_073379915.1 or WP_073382014.1

Subsystem: Redox Metabolism